Organism: Physcomitrella patens
Source: MossCyc enzyme list, placed on PMN pathways by enzyme name (computationally predicted pathway/genome database)

Reaction steps:
1. 5-phospho-α-D-ribose 1-diphosphate + uracil => diphosphate + UMP (EC 2.4.2.9)
   enzyme: uracil phosphoribosyltransferase, encoded by Pp3c22_13790, Pp3c21_7820, Pp3s46_310, Pp3c18_8810, Pp3c9_24300, Pp3c15_5700, Pp3c9_5950

Genes (7): Pp3c22_13790, Pp3c21_7820, Pp3s46_310, Pp3c18_8810, Pp3c9_24300, Pp3c15_5700, Pp3c9_5950

Pathway name: pyrimidine nucleobases salvage I

Identifier: PWY-7183
Synonyms: uracil salvage
Pathway class: Pyrimidine Nucleotide Salvage
Part of: superpathway of pyrimidine ribonucleosides salvage; superpathway of pyrimidine nucleobases salvage
Linked pathways: UMP -> UTP and CTP de novo biosynthesis
Evidence in the reference record: experimental

Summary (from the reference record of this pathway):
General Background The essential ribonucleoside triphosphates (UTP and CTP) can be synthesized either de novo (see superpathway of pyrimidine ribonucleotides de novo biosynthesis) or by utilizing free pyrimidine bases (uracil and cytosine) or their nucleosides (uridine and cytidine) by importing them from the environment. Both free bases and nucleosides can be imported into the cell by specialized transporters [PMID 8982282, 22616996, 22857534]. On the other hand, nucleotides (which are phosphorylated) can not be imported due to their negative charge, and thus can not be salvaged from the environment. Salvage is very important for many types of organisms and cells. Studies with the plant Arabidopsis thaliana showed that uracil salvage is necessary for early development [PMID 19563437] and that uridine salvage plays a crucial role in photoassimilate allocation and partioning [PMID 21828290]. The inability to salvage uracil caused a light-dependent dramatic pale-green to albino phenotype, dwarfism and the inability to produce viable progeny in loss-of-function mutants [PMID 19563437]. In mammals it is generally accepted that only the liver and kidney maintain de novo pyrimidine and purine synthesis, and supply other tissues and organs, including the brain, with pyrimidine nucleosides (mainly uridine) and purine nucleosides and bases for nucleotide synthesis [PMID 11782482, 15772079, 16769123]. Any of the pyrimidine bases and pyrimidine nucleosides can in theory serve as a total source of pyrimidine for ribonucleoside triphosphates biosynthesis (and subsequently for deoxyribonucleoside triphosphates synthesis). It is well documented that yeast prefer to salvage nucleobases, while animals prefer the salvage of nucleosides. About This Pathway The key enzyme in the salvage of the pyrimidine nucleobase uracil is uracil phosphoribosyltransferase (UPRT) (EC 2.4.2.9), which transfers a phosphoribosyl group from 5-phospho-α-D-ribose 1-diphosphate (PRPP) to uracil, generating UMP in a single step. The enzyme is found in archaea, bacteria, lower eukaryotes and plants [PMID 16660311, 216696, 2189783, 8856065, 11773618, 14658380]. This pathway was shown to be the major route for uracil salvage in potato tubers [PMID 12244448]. Mammals lack the enzyme, and thereby are unable to perform the one-step salvage of uracil [PMID 15685165] and are limited to recycling pyrimidine nucleosides via uridine kinases (see pyrimidine ribonucleosides salvage I). Some archaea, bacteria and lower eukaryotes that possess the enzyme cytosine deaminase (EC 3.5.4.1) are also able to salvage exogenously supplied cytosine by converting it to uracil (see pyrimidine nucleobases salvage II).
